Malonyl-CoA biosynthesis in Diaphorina citri

Class: Lipid metabolism. Proteins placed by automatic annotation (unreviewed entries).

Other members. Genes: LOC103507248 (A0A3Q0INZ3)
